Glycogen biosynthesis in Xylaria hypoxylon

Class: Glycan biosynthesis. Proteins placed by automatic annotation (unreviewed entries).

Member: glycogen(starch) synthase (EC 2.4.1.11). Genes: E0Z10_g4867 (A0A4Z0YXE2)
  [(1->4)-alpha-D-glucosyl](n) + UDP-alpha-D-glucose = [(1->4)-alpha-D-glucosyl](n+1) + UDP + H(+) [RHEA:18549]
Other members. Genes: E0Z10_g7431 (A0A4Z0YPG1), E0Z10_g1908 (A0A4Z0Z5D4)
